# RNA biosynthesis > transcriptional regulation > transcription factor (HRT)

Organism: Asparagus officinalis
Source: MapMan bin assignment (PLAZA 5.0)

Genes assigned to this bin (1):
- evm.TU.AsparagusV1_07.1806.V1.1

Identifier: 15.5.40
Parent bin: RNA biosynthesis > transcriptional regulation
